Pathway: Glycerophospholipid metabolism - Shewanella mesophila
KEGG pathway smes00564
Organism: Shewanella mesophila (Prokaryotes > Bacteria > other Gammaproteobacteria > Shewanella)
Genes are placed on KEGG's reference pathway by orthology. The organism may not use every step.
Only part of this genome's gene assignments is listed here.
Class: Metabolism > Lipid metabolism

[Phosphatidylethanolamine (PE) biosynthesis, PA => PS => PE (module M00093, complete in this genome)]
Step 1: Phosphatidate => CDP-diacylglycerol. CTP + Phosphatidate <=> Diphosphate + CDP-diacylglycerol (R01799, EC 2.7.7.41). Catalysed by phosphatidate cytidylyltransferase: K0I73_06205.
Step 2: CDP-diacylglycerol => Phosphatidylserine. CDP-diacylglycerol + L-Serine <=> CMP + Phosphatidylserine (R01800, EC 2.7.8.8). Catalysed by CDP-diacylglycerol---serine O-phosphatidyltransferase: pssA (K0I73_09270); CDP-diacylglycerol---serine O-phosphatidyltransferase: pssA (K0I73_04680).
Step 3: Phosphatidylserine => Phosphatidylethanolamine. Phosphatidylserine <=> Phosphatidylethanolamine + CO2 (R02055, EC 4.1.1.65). Catalysed by phosphatidylserine decarboxylase: asd (K0I73_03060).

[Further reactions]
1,2-Diacyl-sn-glycerol => Phosphatidate. ATP + 1,2-Diacyl-sn-glycerol <=> ADP + Phosphatidate (R02240, EC 2.7.1.107). Catalysed by diacylglycerol kinase (ATP): K0I73_11255.
Phosphatidylcholine => 1-Acyl-sn-glycero-3-phosphocholine. Phosphatidylcholine + H2O <=> 1-Acyl-sn-glycero-3-phosphocholine + Fatty acid (R01315, EC 3.1.1.4). Catalysed by phospholipase A1/A2: K0I73_03635.
Phosphatidylcholine => 2-Acyl-sn-glycero-3-phosphocholine. Phosphatidylcholine + H2O <=> 2-Acyl-sn-glycero-3-phosphocholine + Fatty acid (R01316, EC 3.1.1.32). Catalysed by phospholipase A1/A2: K0I73_03635.
sn-Glycero-3-phosphocholine => sn-Glycerol 3-phosphate + Choline. sn-Glycero-3-phosphocholine + H2O <=> Choline + sn-Glycerol 3-phosphate (R01030, EC 3.1.4.46). Catalysed by glycerophosphoryl diester phosphodiesterase: K0I73_03045, K0I73_04310.
sn-Glycerol 3-phosphate <=> Glycerone phosphate. sn-Glycerol 3-phosphate + NAD+ <=> Glycerone phosphate + NADH + H+ (R00842, EC 1.1.1.94). Catalysed by glycerol-3-phosphate dehydrogenase (NAD(P)+): gpsA (K0I73_18790).
1-Acyl-sn-glycerol 3-phosphate => Phosphatidate. Phosphatidate + CoA <=> 1-Acyl-sn-glycerol 3-phosphate + Acyl-CoA (R02241, EC 2.3.1.51). Catalysed by 1-acyl-sn-glycerol-3-phosphate acyltransferase: K0I73_02020.
sn-Glycerol 3-phosphate <=> Glycerone phosphate. sn-Glycerol 3-phosphate + NADP+ <=> Glycerone phosphate + NADPH + H+ (R00844, EC 1.1.1.94). Catalysed by glycerol-3-phosphate dehydrogenase (NAD(P)+): gpsA.
sn-Glycerol 3-phosphate <=> Glycerone phosphate. sn-Glycerol 3-phosphate + FAD <=> Glycerone phosphate + FADH2 (R00848, EC 1.1.5.3). Catalysed by glycerol-3-phosphate dehydrogenase: K0I73_15100.
sn-Glycerol 3-phosphate => 1-Acyl-sn-glycerol 3-phosphate. sn-Glycerol 3-phosphate + Acyl-CoA <=> 1-Acyl-sn-glycerol 3-phosphate + CoA (R00851, EC 2.3.1.15). Catalysed by glycerol-3-phosphate O-acyltransferase: plsB (K0I73_17335).
sn-Glycerol 3-phosphate => 1-Acyl-sn-glycerol 3-phosphate. Acyl phosphate + sn-Glycerol 3-phosphate <=> 1-Acyl-sn-glycerol 3-phosphate + Orthophosphate (R12241, EC 2.3.1.275). Catalysed by acyl phosphate:glycerol-3-phosphate acyltransferase: plsY (K0I73_14240).
Phosphatidylserine => 2-Acyl-sn-glycero-3-phosphoserine. Phosphatidylserine + H2O <=> 2-Acyl-sn-glycero-3-phosphoserine + Fatty acid (R04034, EC 3.1.1.32). Catalysed by phospholipase A1/A2: K0I73_03635.
Phosphatidylethanolamine => 1-Acyl-sn-glycero-3-phosphoethanolamine. Phosphatidylethanolamine + H2O <=> 1-Acyl-sn-glycero-3-phosphoethanolamine + Fatty acid (R02053, EC 3.1.1.4). Catalysed by phospholipase A1/A2: K0I73_03635.
sn-Glycero-3-phosphoethanolamine => Ethanolamine + sn-Glycerol 3-phosphate. sn-Glycero-3-phosphoethanolamine + H2O <=> Ethanolamine + sn-Glycerol 3-phosphate (R01470, EC 3.1.4.46). Catalysed by glycerophosphoryl diester phosphodiesterase: K0I73_03045, K0I73_04310.
Phosphatidylethanolamine => 2-Acyl-sn-glycero-3-phosphoethanolamine. Phosphatidylethanolamine + H2O <=> 2-Acyl-sn-glycero-3-phosphoethanolamine + Fatty acid (R02054, EC 3.1.1.32). Catalysed by phospholipase A1/A2: K0I73_03635.
CDP-diacylglycerol => Phosphatidylglycerophosphate. CDP-diacylglycerol + sn-Glycerol 3-phosphate <=> CMP + Phosphatidylglycerophosphate (R01801, EC 2.7.8.5). Catalysed by CDP-diacylglycerol---glycerol-3-phosphate 3-phosphatidyltransferase: pgsA (K0I73_08525).
Phosphatidylglycerophosphate => Phosphatidylglycerol. Phosphatidylglycerophosphate + H2O <=> Phosphatidylglycerol + Orthophosphate (R02029, EC 3.1.3.27). Catalysed by phosphatidylglycerophosphatase A: K0I73_13285; phosphatidylglycerophosphatase B: K0I73_01380.
Phosphatidylglycerol => Cardiolipin. 2 Phosphatidylglycerol <=> Cardiolipin + Glycerol (R07390, EC 2.7.8.-). Catalysed by cardiolipin synthase A/B: cls (K0I73_09665).

[Other genes on the map]
K0I73_18440: alpha/beta fold hydrolase [K01048; EC 3.1.1.5]

[Modules complete in this genome]
Phosphatidylethanolamine (PE) biosynthesis, PA => PS => PE (M00093)
